AGORA2 Coprococcus eutactus ERR1022477: Sulfur metabolism
Organism: Coprococcus eutactus ERR1022477
3 reactions and 5 genes.

1. AMP,sulfite:(FAD) oxidoreductase (AMPSO3OX), EC 1.8.99.2
   AMP + FAD + 2 H+ + Sulfite <=> 5-adenylyl sulfate(2-) + FADH2  (cytosol)
   Genes: ERR1022477.contigs.RAST.CDS.499 and ERR1022477.contigs.RAST.CDS.500
   MetaNetX MNXR85785

2. Sulfate adenyltransferase (SADT2), EC 2.7.7.4
   ATP + GTP + H2O + sulfate => 5-adenylyl sulfate(2-) + GDP + phosphate + Diphosphate  (cytosol)
   Genes: ERR1022477.contigs.RAST.CDS.498 and ERR1022477.contigs.RAST.CDS.497
   MetaNetX MNXR69878

3. Thioredoxin reductase (EC 1.8.1.9) (TRDRr)
   H+ + NADPH + Oxidized thioredoxin <=> NADP+ + Reduced thioredoxin  (cytosol)
   Genes: ERR1022477.contigs.RAST.CDS.479
   MetaNetX MNXR84310

Genes: ERR1022477.contigs.RAST.CDS.499, ERR1022477.contigs.RAST.CDS.500, ERR1022477.contigs.RAST.CDS.498, ERR1022477.contigs.RAST.CDS.497, ERR1022477.contigs.RAST.CDS.479